A KEGG organism pathway
Organism: Clostridioides difficile 630 (Prokaryotes > Bacteria > Clostridia > Clostridioides)
The steps and any description are KEGG's general ones. This genome's genes are matched to them by orthology.

[Reactions]
D-Ornithine <=> (2R,4S)-2,4-Diaminopentanoate (R02461, EC 5.4.3.5). Catalysed by D-ornithine 4,5-aminomutase subunit beta: oraE (CDIF630_00574); D-ornithine 4,5-aminomutase subunit alpha: oraS (CDIF630_00573).
(2R,4S)-2,4-Diaminopentanoate <=> 2-Amino-4-oxopentanoic acid. (2R,4S)-2,4-Diaminopentanoate + H2O + NAD+ <=> 2-Amino-4-oxopentanoic acid + Ammonia + NADH + H+ (R04200, EC 1.4.1.12, 1.4.1.26). Catalysed by 2,4-diaminopentanoate dehydrogenase: ord (CDIF630_00570).
(2R,4S)-2,4-Diaminopentanoate <=> 2-Amino-4-oxopentanoic acid. (2R,4S)-2,4-Diaminopentanoate + NADP+ + H2O <=> 2-Amino-4-oxopentanoic acid + NADPH + Ammonia + H+ (R04201, EC 1.4.1.12). Catalysed by 2,4-diaminopentanoate dehydrogenase: ord.
L-Arginine <=> D-Arginine (R00567, EC 5.1.1.10). Catalysed by amino-acid racemase: racX (CDIF630_02249), CDIF630_02489.
L-Alanine <=> D-Alanine (R00401, EC 5.1.1.1). Catalysed by alanine racemase: alr (CDIF630_03774).
D-Alanine => D-Alanyl-D-alanine. ATP + 2 D-Alanine <=> ADP + Orthophosphate + D-Alanyl-D-alanine (R01150, EC 6.3.2.4). Catalysed by D-alanine-D-alanine ligase: ddl (CDIF630_01569).
D-Alanine => O-D-Alanyl-poly(ribitol phosphate). ATP + D-Alanine + Poly(ribitol phosphate) <=> AMP + Diphosphate + O-D-Alanyl-poly(ribitol phosphate) (R02718, EC 6.1.1.13). Catalysed by D-alanine--poly(phosphoribitol) ligase subunit 1: dltA (CDIF630_03120); D-alanine--poly(phosphoribitol) ligase subunit 2: dltC (CDIF630_03118).
L-Glutamine <=> D-Glutamine (R00579, EC 5.1.1.10). Catalysed by amino-acid racemase: racX, CDIF630_02489.
D-Glutamine => D-Glutamate. D-Glutamine + H2O <=> D-Glutamate + Ammonia (R01579, EC 3.5.1.2). Catalysed by glutaminase: glsA (CDIF630_00671).
D-Glutamate => UDP-N-acetylmuramoyl-L-alanyl-D-glutamate. ATP + UDP-N-acetylmuramoyl-L-alanine + D-Glutamate <=> ADP + Orthophosphate + UDP-N-acetylmuramoyl-L-alanyl-D-glutamate (R02783, EC 6.3.2.9). Catalysed by UDP-N-acetylmuramoylalanine--D-glutamate ligase: murD (CDIF630_02907).
N-Acetyl-D-glutamate <=> N-Acetyl-L-glutamate (R13097, EC 5.1.1.25). Catalysed by L-Ala-D/L-Glu epimerase / N-acetyl-D-glutamate racemase: CDIF630_01549.
L-Glutamate <=> D-Glutamate (R00260, EC 5.1.1.3). Catalysed by glutamate racemase: murI (CDIF630_03882).
L-Serine <=> D-Serine (R00589, EC 5.1.1.10). Catalysed by amino-acid racemase: racX, CDIF630_02489.
L-Ornithine <=> D-Ornithine (R00672, EC 5.1.1.10, 5.1.1.12). Catalysed by ornithine racemase: orr (CDIF630_00576); amino-acid racemase: racX, CDIF630_02489.
L-Cysteine <=> D-Cysteine (R00903, EC 5.1.1.10). Catalysed by amino-acid racemase: racX, CDIF630_02489.
L-Proline <=> D-Proline (R01255, EC 5.1.1.4). Catalysed by proline racemase: prdF (CDIF630_03533).
D-Proline => 5-Aminopentanoate. 5-Aminopentanoate <=> D-Proline (R02825, EC 1.21.4.1, 1.4.1.12). Catalysed by D-proline reductase (dithiol) PrdA: prdA (CDIF630_03540); D-proline reductase (dithiol) PrdB: prdB (CDIF630_03537); 2,4-diaminopentanoate dehydrogenase: ord.
LL-2,6-Diaminoheptanedioate <=> meso-2,6-Diaminoheptanedioate (R02735, EC 5.1.1.7). Catalysed by diaminopimelate epimerase: dapF (CDIF630_02844).
meso-2,6-Diaminoheptanedioate => L-Lysine. meso-2,6-Diaminoheptanedioate <=> L-Lysine + CO2 (R00451, EC 4.1.1.20). Catalysed by diaminopimelate decarboxylase: CDIF630_02007, lysA (CDIF630_02275).
L-Lysine <=> D-Lysine (R00460, EC 5.1.1.10). Catalysed by amino-acid racemase: racX, CDIF630_02489.
(2R,5S)-2,5-Diaminohexanoate => 2-Amino-5-oxohexanoate. (2R,5S)-2,5-Diaminohexanoate + H2O + NAD+ <=> 2-Amino-5-oxohexanoate + Ammonia + NADH + H+ (R04687, EC 1.4.1.12). Catalysed by 2,4-diaminopentanoate dehydrogenase: ord.
(2R,5S)-2,5-Diaminohexanoate => 2-Amino-5-oxohexanoate. (2R,5S)-2,5-Diaminohexanoate + H2O + NADP+ <=> 2-Amino-5-oxohexanoate + Ammonia + NADPH + H+ (R04688, EC 1.4.1.12). Catalysed by 2,4-diaminopentanoate dehydrogenase: ord.

The pathway described above: D-Amino acid metabolism - Clostridioides difficile 630
KEGG pathway pdc00470
Class: Metabolism > Metabolism of other amino acids
